Gut microbiome atlas model msp_0456, a genome-scale metabolic model of unclassified Gemmiger (metagenomic species pangenome msp_0456): subsystems with one or two reactions
The model file names no subsystems; reactions are grouped by the subsystem or pathway that their identifiers have in BiGG, VMH, KEGG or MetaCyc, so a group may be only a fragment of its pathway.

(aminomethyl)phosphonate degradation
1. Pyrophosphate phosphohydrolase, EC 3.6.1.1
   H2O + PPi => 2 Phosphate + 2 H+  (cytosol)

nylon-6 oligomer degradation
1. N-(6-Aminohexanoyl)-6-aminohexanoate amidohydrolase, EC 3.5.1.46
   H2O + N-(6-Aminohexanoyl)-6-aminohexanoate <=> 2 Epsilcapramine  (cytosol)

Taurine and hypotaurine metabolism
1. Acetyl-CoA:orthophosphate acetyltransferase, EC 2.3.1.8
   Phosphate + Acetyl-CoA + H+ <=> CoA + Acetylphosphate  (cytosol)
2. ATP:acetate phosphotransferase, EC 2.7.2.1, 2.7.2.15
   ADP + Acetylphosphate => ATP + Acetate + H+  (cytosol)

superoxide radicals degradation
1. Superoxide:superoxide oxidoreductase, EC 1.15.1.1
   2 O2- => O2 + H2O2  (cytosol)

glucose and glucose-1-phosphate degradation
1. D-Glucose-1-phosphate phosphohydrolase, EC 3.1.3.10
   H2O + Glucose-1-phosphate => Phosphate + D-Glucose + H+  (cytosol)

Sulfur metabolism
1. 3'-Phospho-5'-adenylyl sulfate 3'(2')-phosphohydrolase, EC 3.1.3.7
   H2O + 3-phosphoadenylylsulfate => Phosphate + H+ + APS  (cytosol)
2. adenosine 3',5'-bisphosphate,sulfite:oxidized-thioredoxin oxidoreductase, EC 1.8.4.8
   3-phosphoadenylylsulfate + trdrd => Adenosine 3-5-bisphosphate + Sulfite + trdox  (cytosol)

S-methyl-5-thio-alpha-D-ribose 1-phosphate degradation II
1. O-Acetyl-L-homoserine acetate-lyase (adding methanethiol), EC 2.5.1.49, 4.2.99.10
   MTTL + O-Acetyl-L-homoserine => Acetate + L-Methionine + H+  (cytosol)

sorbitol biosynthesis II
1. D-Glucose:D-fructose oxidoreductase, EC 1.1.99.28
   D-Glucose + D-Fructose => Gluconolactone + Sorbitol  (cytosol)

beta-Alanine metabolism
1. beta-Aminopropion aldehyde:NAD+ oxidoreductase, EC 1.2.1.3
   H2O + NAD + 3-Aminopropanal => NADH + 2 H+ + beta-Alanine  (cytosol)
2. 3-Hydroxypropionyl-CoA hydro-lyase, EC 4.2.1.17
   3-Hydroxypropanoyl-CoA <=> H2O + Acrylyl-CoA  (cytosol)

Biotin metabolism
1. Biotin:CoA ligase (AMP-forming), EC 6.2.1.11, 6.3.4.9, 6.3.4.10, 6.3.4.11, 6.3.4.15
   PPi + Biotinyl-5-AMP => ATP + H+ + BIOT  (cytosol)
2. Biotinyl-5'-AMP:apo-[carboxylase] ligase (AMP-forming), EC 6.3.4.9, 6.3.4.10, 6.3.4.11, 6.3.4.15
   Biotinyl-5-AMP + Apo-[carboxylase] => AMP + Holo-[carboxylase]  (cytosol)

Inositol phosphate metabolism
1. myo-Inositol 1-phosphate phosphahydrolase, EC 3.1.3.25
   H2O + Inositol 1-phosphate => Phosphate + H+ + L-Inositol  (cytosol)
2. myo-Inositol 4-phosphate phosphahydrolase, EC 3.1.3.25
   H2O + Inositol 4-phosphate => Phosphate + H+ + L-Inositol  (cytosol)

Aminobenzoate degradation
1. Benzoyl phosphate phosphohydrolase, EC 3.6.1.7
   H2O + Benzoyl phosphate => Phosphate + 2 H+ + Benzoate  (cytosol)
2. NADPH:p-benzoquinone oxidoreductase, EC 1.6.5.6, 1.6.5.2
   NADPH + H+ + Chinone => NADP + Quinol  (cytosol)

superpathway of (Kdo)2-lipid A biosynthesis
1. D-Arabinose-5-phosphate ketol-isomerase, EC 5.3.1.13
   D-Arabinose5-phosphate <=> D-Ribulose5-phosphate  (cytosol)

succinoglycan biosynthesis
1. UDP galactose:undecaprenyl-phosphate galactose phosphotransferase, EC 2.7.8.6
   UDP-galactose + Undecaprenylphosphate <=> UMP + alpha-D-Galactosyl-diphosphoundecaprenol  (cytosol)

L-idonate degradation
1. D-Gluconate:NAD+ 5-oxidoreductase, EC 1.1.1.69
   NADH + H+ + 5-Dehydrogluconate => NAD + GLCN  (cytosol)
2. D-Gluconate:NADP+ 5-oxidoreductase, EC 1.1.1.69
   NADPH + H+ + 5-Dehydrogluconate => NADP + GLCN  (cytosol)

sedoheptulose bisphosphate bypass
1. ATP:Sedoheptulose 7-phosphate 1-phosphotransferase, EC 2.7.1.11
   ATP + Sedoheptulose7-phosphate => ADP + Sedoheptulose 1,7-bisphosphate  (cytosol)

L-lysine biosynthesis I
1. L-Aspartate-4-semialdehyde hydro-lyase (adding pyruvate and, EC 4.2.1.52
   Pyruvate + L-Aspartate4-semialdehyde => 2 H2O + H+ + Dihydrodipicolinate  (cytosol)

Cyanoamino acid metabolism
1. amygdalin beta-glucosidase, EC 3.2.1.117
   H2O + (R)-Amygdalin => D-Glucose + (R)-Prunasin  (cytosol)
2. (R)-Prunasin beta-D-glucohydrolase, EC 3.2.1.118
   H2O + (R)-Prunasin => D-Glucose + Mandelonitrile  (cytosol)

Tyrosine metabolism
1. 4-Hydroxyphenylacetate:CoA ligase (AMP-forming), EC 6.2.1.30, 6.2.1.-
   ATP + CoA + H+ + 4-Hydroxyphenylacetate => PPi + AMP + 4-Hydroxyphenylacetyl-CoA  (cytosol)
2. 3,4-Dihydroxyphenylethyleneglycol:NAD+ oxidoreductase, EC 1.1.1.1
   NADH + H+ + 3,4-Dihydroxymandelaldehyde => NAD + 3,4-Dihydroxyphenylethyleneglycol  (cytosol)

Ascorbate and aldarate metabolism
1. D-Glucuronolactone:NAD+ oxidoreductase, EC 1.2.1.3
   2 H2O + NAD + Glucurone => NADH + 3 H+ + D-Glucarate  (cytosol)
2. rxn07489, EC 3.1.3.-
   H2O + L-Galactose 1-phosphate => Phosphate + H+ + L-Galactose  (cytosol)

superpathway of pentose and pentitol degradation
1. D-Arabinonate hydro-lyase, EC 4.2.1.5
   D-Arabinonate => H2O + 2-Dehydro-3-deoxy-D-xylonate  (cytosol)

methylglyoxal degradation VI
1. (R)-Propane-1,2-diol:NAD+ oxidoreductase, EC 1.1.1.77
   NADH + H+ + D-Lactaldehyde => NAD + (R)-1,2-Propanediol  (cytosol)

superpathway of seleno-compound metabolism
1. O3-Acetyl-L-serine acetate-lyase (adding hydrogen sulfide), EC 2.5.1.47
   O-Acetyl-L-serine + Selenide <=> Acetate + H+ + Selenocysteine  (cytosol)

Caprolactam degradation
1. epsilon-Caprolactone lactonohydrolase, EC 3.1.1.17
   H2O + 2-Oxepanone => H+ + 6-Hydroxyhexanoate  (cytosol)
2. 6-Hydroxyhexanoate:NADP+ oxidoreductase, EC 1.1.1.2
   NADPH + H+ + 6-Oxohexanoate => NADP + 6-Hydroxyhexanoate  (cytosol)

enterobacterial common antigen biosynthesis
1. dTDP-4-amino-4,6-dideoxy-D-galactose:2-oxoglutarate aminotransferase, EC 2.6.1.59, 2.6.1.33
   2-Oxoglutarate + dTDP-4-amino-4,6-dideoxy-D-galactose => L-Glutamate + dTDP-4-oxo-6-deoxy-D-glucose  (cytosol)

lactose degradation II
1. 3-Ketolactose galactohydrolase, EC 3.2.1.23
   H2O + 3-Ketolactose => beta-D-Glucose + 3-Keto-beta-D-galactose  (cytosol)

Phenylpropanoid biosynthesis
1. beta-D-Glucosyl-2-coumarinate glucohydrolase, EC 3.2.1.21
   H2O + beta-D-Glucosyl-2-coumarinate => D-Glucose + 2-Coumarinate  (cytosol)

Chlorocyclohexane and chlorobenzene degradation
1. Chloroacetic acid halidohydrolase, EC 3.8.1.2, 3.8.1.3
   H2O + Chloroacetic acid <=> H+ + Cl- + Glycolate  (cytosol)

Styrene degradation
1. 2-Hydroxy-6-oxoocta-2,4,7-trienoate formylhydrolase, EC 3.7.1.9
   H2O + 2-Hydroxy-6-oxoocta-2,4,7-trienoate => H+ + Acrylate + Oxopent-4-enoate  (cytosol)

Ethylbenzene degradation
1. rxn03796, EC 2.3.1.16, 2.3.1.-
   CoA + Benzoyl acetyl-CoA => Acetyl-CoA + Benzoyl-CoA  (cytosol)

poly(ribitol phosphate) wall teichoic acid biosynthesis I (B. subtilis)
1. UDP-N-acetyl-D-mannosamine:N-acetyl-beta-D-, EC 2.4.1.187
   UDP-N-acetyl-D-mannosamine + Undecaprenyl diphospho N-acetyl-glucosamine <=> UDP + N-Acetyl-beta-D-mannosaminyl-1,4-N-acetyl-D- glucosaminyldiphosphoundecaprenol  (cytosol)

acetyl-CoA fermentation to butanoate II
1. (S)-3-Hydroxybutanoyl-CoA:NADP+ oxidoreductase, EC 1.1.1.157
   NADPH + H+ + Acetoacetyl-CoA => NADP + 3-Hydroxybutanoyl-CoA  (cytosol)

unsaturated, even numbered fatty acid beta-oxidation
1. rxn03874, EC 4.2.1.17
   H2O + Crotonyl-CoA <=> 3-Hydroxybutanoyl-CoA  (cytosol)

Toluene degradation
1. rxn03878, EC 4.2.1.-
   (Hydroxymethylphenyl)succinyl-CoA => H2O + E-Phenylitaconyl-CoA  (cytosol)

Butirosin and neomycin biosynthesis
1. FMNH2:NAD+ oxidoreductase, EC 1.5.1.29
   NADH + FMN + H+ => NAD + FMNH2  (cytosol)
2. FMNH2:NADP+ oxidoreductase, EC 1.5.1.29
   NADPH + FMN + H+ => NADP + FMNH2  (cytosol)

Xylene degradation
1. 2-Hydroxy-5-methyl-cis,cis-muconic-semialdehyde formylhydrolase, EC 3.7.1.9
   H2O + 2-Hydroxy-5-methyl-cis,cis-muconic semialdehyde => Formate + H+ + 2-Hydroxy-cis-hex-2,4-dienoate  (cytosol)

Monoterpenoid biosynthesis
1. (+)-trans-carveol: NAD+ oxidoreductase, EC 1.1.1.275
   NAD + (+)-trans-Carveol <=> NADH + H+ + Carvol  (cytosol)

superpathway of ergosterol biosynthesis I
1. Squalene synthase, EC 2.5.1.21
   NADPH + H+ + 2 Farnesyldiphosphate => NADP + 2 PPi + Supraene  (cytosol)

Biosynthesis of ansamycins
1. sedoheptulose-7-phosphate:D-glyceraldehyde-3-phosphate, EC 2.2.1.1
   ribose-5-phosphate + Aminofructose 6-phosphate => Sedoheptulose7-phosphate + Iminoerythrose 4-phosphate  (cytosol)

Biosynthesis of vancomycin group antibiotics
1. rxn04480
   H+ + Pyridoxamine phosphate + dTDP 1-ester with (6R)-5,6-dihydro-4-hydroxy-6-methyl-5-oxo-2H-pyran <=> Pyridoxal phosphate + dTDP-3-amino-2,3,6-trideoxy-D-threo-hexopyranos-4-ulose  (cytosol)
2. rxn04482
   FMN + (S)-4-Hydroxymandelate => FMNH2 + 4-Hydroxybenzoylformate  (cytosol)

Bisphenol degradation
1. aryl-ester hydrolase, EC 3.1.1.2
   Acetate + Quinol => H2O + 4-Hydroxyphenylacetate  (cytosol)

Naphthalene degradation
1. alcohol:NAD+ oxidoreductase, EC 1.1.1.1
   NADH + H+ + 1-Naphthaldehyde => NAD + 1-Naphthalenemethanol  (cytosol)
2. alcohol:NAD+ oxidoreductase, EC 1.1.1.1
   NADH + H+ + 2-Naphthaldehyde => NAD + (2-Naphthyl)methanol  (cytosol)

Metabolism of xenobiotics by cytochrome P450
1. 1,2-Dihydronaphthalene-1,2-diol dehydrogenase, EC 1.3.1.20
   NADP + 1,2-Dihydronaphthalene-1,2-diol => NADPH + H+ + 1,2-Naphthalenediol  (cytosol)

colanic acid building blocks biosynthesis
1. rxn04865, EC 1.1.1.271
   GDP-4-dehydro-D-rhamnose <=> GDP-4-keto-6-L-deoxygalactose  (cytosol)

oxalate degradation II
1. formyl-CoA:oxalate CoA-transferase, EC 2.8.3.16
   Oxalate + Formyl-CoA <=> Formate + Oxalyl-CoA  (cytosol)

long-chain fatty acid activation
1. fatty-acid--CoA ligase (tetradecanoate), EC 6.2.1.3
   ATP + CoA + H+ + Myristic acid => PPi + AMP + Myristoyl-CoA  (cytosol)

N-Glycan biosynthesis
1. GDPmannose:dolichyl-phosphate O-beta-D-mannosyltransferase, EC 2.4.1.83
   GDP-mannose + Dolichyl phosphate <=> GDP + Dolichyl phosphate D-mannose  (cytosol)

S-adenosyl-L-methionine cycle I
1. S-(5-deoxy-D-ribos-5-yl)-L-homocysteine homocysteine-lyase, EC 4.4.1.21
   S-Ribosylhomocysteine => Homocysteine + 4-5-dihydroxy-2-3-pentanedione  (cytosol)

Ether lipid metabolism
1. Acetyl-CoA:1-alkyl-sn-glycero-3-phosphate 2-O-acetyltransferase, EC 2.3.1.51
   Acyl-CoA + 1-Alkyl-sn-glycero-3-phosphate => CoA + 2-Acyl-1-alkyl-sn-glycero-3-phosphate  (cytosol)

Glycosphingolipid biosynthesis - ganglio series
1. N-Acetyl-D-galactosaminyl-(N-acetylneuraminyl)-D-galactosyl-D-, EC 3.2.1.52
   H2O + GM2 => N-Acetyl-D-chondrosamine + GM3  (cytosol)

UREA CYCLE
1. rxn07456, EC 6.3.5.5
   2 ATP + NH3 + H2CO3 => 2 ADP + Phosphate + H+ + Carbamoylphosphate  (cytosol)

vancomycin resistance I
1. D-Ala-D-Ala dipeptidase, EC 3.4.13.22, 3.4.17.14
   H2O + Ala-Ala <=> 2 D-Alanine  (cytosol)

Biosynthesis of unsaturated fatty acids
1. rxn07573, EC 1.1.1.-
   NADPH + H+ + 3-Oxostearoyl-CoA => NADP + 3-Hydroxystearoyl-CoA  (cytosol)

Lipoic acid metabolism
1. ATP:lipoate adenylyltransferase, EC 2.7.7.63
   ATP + H+ + Lipoate <=> PPi + Lipoyl-AMP  (cytosol)
2. rxn07585, EC 2.7.7.63
   Lipoyl-AMP + Apoprotein => AMP + H+ + Protein N6-(lipoyl)lysine  (cytosol)

heptadecane biosynthesis
1. acyl-[acyl-carrier-protein] synthetase  (n-C18:0), EC 6.2.1.20
   ATP + H+ + ocdca + ACP <=> PPi + AMP + Octadecanoyl-ACP  (cytosol)

9-decynoate biosynthesis
1. acyl-[acyl-carrier-protein] synthetase  (n-C10:0), EC 6.2.1.20
   ATP + H+ + Decanoate + ACP <=> PPi + AMP + Decanoyl-ACP  (cytosol)

superpathway of fatty acid biosynthesis II (plant)
1. enoyl-[acyl-carrier-protein] reductase (NADH) (n-C16:0), EC 1.3.1.9
   NADH + H+ + (2E)-Hexadecenoyl-[acp] => NAD + Palmitoyl-ACP  (cytosol)

superpathway of branched chain amino acid biosynthesis
1. ketol-acid reductoisomerase (2-Acetolactate), EC 1.1.1.86
   NADPH + H+ + 2-Aceto-2-hydroxybutanoate => NADP + 2,3-Dihydroxy-3-methylvalerate  (cytosol)

spermine and spermidine degradation I
1. Spermidine acetyltransferase, EC 2.3.1.57
   Acetyl-CoA + Spermidine => CoA + H+ + N1-Acetylspermidine  (cytosol)

superpathway of phospholipid biosynthesis I (bacteria)
1. stearoyl-glycerol-3-phosphate O-acyltransferase, EC 2.3.1.15
   Glycerol-3-phosphate + strcoa => CoA + 1-octadecanoyl-sn-glycerol 3-phosphate  (cytosol)

ketogluconate metabolism
1. 2-dehydro-L-idonate:NADP+ 5-oxidoreductase, EC 1.1.1.274
   NADP + L-Sorbosonate <=> NADPH + H+ + 2,5-diketo-D-gluconate  (cytosol)

ATP biosynthesis
1. ATP synthase (four protons for one ATP) (periplasm), EC 3.6.3.14, 7.1.2.2
   ADP [cytosol] + Phosphate [cytosol] + 4 H+ [extracellularC] => H2O [cytosol] + ATP [cytosol] + 3 H+ [cytosol]

L-leucine degradation I
1. 4-Methyl-2-oxopentanoate:NAD+ oxidoreductase, EC 1.2.1.25
   ADP + Phosphate + Isovaleryl-CoA => ATP + CoA + Isovaleric acid  (cytosol)